Glycogen biosynthesis in Leptonychotes weddellii

Class: Glycan biosynthesis. Proteins placed by automatic annotation (unreviewed entries).

Member: glycogen(starch) synthase (EC 2.4.1.11). Genes: GYS1 (A0A2U3YV21), GYS2 (A0A7F8Q640)
  [(1->4)-alpha-D-glucosyl](n) + UDP-alpha-D-glucose = [(1->4)-alpha-D-glucosyl](n+1) + UDP + H(+) [RHEA:18549]
Member: UTP--glucose-1-phosphate uridylyltransferase (EC 2.7.7.9). Genes: UGP2 (A0A2U3YEV4)
  alpha-D-glucose 1-phosphate + UTP + H(+) = UDP-alpha-D-glucose + diphosphate [RHEA:19889]
